Organism: Caenorhabditis elegans
Category: Metabolite Pathway / Metabolic
Propagated by homology from SMP0000053

## Description
Folate, or folic acid, is a very important B-vitamin involved in cell creation and preservation, as well as the protection of DNA from mutations that can cause cancer. It is commonly found in leafy green vegetables, but is also present in many other foods such as fruit, dairy products, eggs and meat. Folate is imperative during pregnancy as a deficiency will cause neural tube defects in the offspring. Many countries around the world now fortify foods with folic acid to prevent such defects. This pathway begins in the extracellular space, where folic acid is transported into the cell through a proton-coupled folate transporter. From there, dihydrofolate reductase converts folic acid into dihydrofolic acid. Dihydrofolic acid is then created into tetrahydrofolic acid through dihydrofolate reductase. Tetrahydrofolic acid then sparks the beginning of many reactions and subpathways including purine metabolism and histidine metabolism. There are two reactions that tetrahydrofolic acid undergoes, the first being the catalyzation into tetrahydrofolyl-[glu](2) through the enzyme folylpolyglutamate synthase in the mitochondria. Then, tetrahydrofolyl-[glu](2) becomes tetrahydrofolyl-[glu](n) through folylpolyglutamate synthase. The cycle ends with tetrahydrofolyl-[glu](n) reverting to tetrahydrofolyl-[glu](2) in the lysosome through the enzyme gamma-glutamyl hydrolase. The second reaction that begins with tetrahydrofolic acid sees tetrahydrofolic acid turned into 10-formyltetrahydrofolate through c-1-tetrahydrofolate synthase. This loop is completed by cytosolic 10-formyltetrahydrofolate dehydrogenase reverting 10-formyltetrahydrofolate back to tetrahydrofolic acid. Folate is not stored in the body for very long, as it is a water soluble vitamin and is excreted through urine, so it is important to ingest it continually, as your body’s level of folate will decline after a few weeks if the vitamin is avoided.

## Metabolites
10-Formyltetrahydrofolate; 5,10-Methenyltetrahydrofolic acid; 5,10-Methylene-THF; 5-Formiminotetrahydrofolic acid; 5-Methyltetrahydrofolic acid; Adenosine diphosphate; Adenosine triphosphate; Ammonia; Carbon dioxide; Dihydrofolic acid; Folic acid; Formic acid; Hydrogen Ion; L-Glutamic acid; N-Formyl-L-glutamic acid; N5-Formyl-THF; NAD; NADH; NADP; NADPH; Phosphate; Tetrahydrofolic acid; Tetrahydrofolyl-[Glu](2); Tetrahydrofolyl-[Glu](n); Water

## Steps
1. Adenosine triphosphate + N5-Formyl-THF => 5,10-Methenyltetrahydrofolic acid + Adenosine diphosphate + Phosphate; EC 6.3.3.2; in Cytoplasm
2. 5,10-Methenyltetrahydrofolic acid + NADPH <=> 5,10-Methylene-THF + NADP; catalyst: C-1-tetrahydrofolate synthase, cytoplasmic; in Cytoplasm
3. 5,10-Methylene-THF + NADH => 5-Methyltetrahydrofolic acid + NAD; catalyst: Methylenetetrahydrofolate reductase; EC 1.5.1.20; in Cytoplasm
4. 5,10-Methenyltetrahydrofolic acid + NADH <=> NAD + 5,10-Methylene-THF; catalyst: Bifunctional methylenetetrahydrofolate dehydrogenase/cyclohydrolase, mitochondrial; in Mitochondrion
5. 5-Formiminotetrahydrofolic acid <=> Ammonia + 5,10-Methenyltetrahydrofolic acid; catalyst: Formimidoyltransferase-cyclodeaminase; in Cytoplasm
6. Transport: Tetrahydrofolic acid [Cytoplasm] => Tetrahydrofolic acid [Mitochondrion]
7. Formic acid [Mitochondrion] + Adenosine triphosphate [Mitochondrion] + Tetrahydrofolic acid [Cytoplasm] => Adenosine diphosphate [Mitochondrion] + Phosphate [Mitochondrion] + 10-Formyltetrahydrofolate [Cytoplasm]; catalyst: Monofunctional C1-tetrahydrofolate synthase, mitochondrial in Mitochondrion, C-1-tetrahydrofolate synthase, cytoplasmic in Cytoplasm
8. Water + 10-Formyltetrahydrofolate + NADP => Carbon dioxide + Tetrahydrofolic acid + NADPH; EC 1.5.1.6; in Cytoplasm
9. Tetrahydrofolic acid + NADP <=> NADPH + Dihydrofolic acid; catalyst: Dihydrofolate reductase; EC 1.5.1.3; in Cytoplasm
10. Dihydrofolic acid + NADP <=> Folic acid + NADPH; catalyst: Dihydrofolate reductase; EC 1.5.1.3; in Cytoplasm
11. Transport: Folic acid [Extracellular Space] => Folic acid [Cytoplasm]
12. Hydrogen Ion [Cytoplasm] + 10-Formyltetrahydrofolate [Cytoplasm] <=> Water [Mitochondrion] + 5,10-Methenyltetrahydrofolic acid [Cytoplasm]; catalyst: Bifunctional methylenetetrahydrofolate dehydrogenase/cyclohydrolase, mitochondrial in Mitochondrion, C-1-tetrahydrofolate synthase, cytoplasmic in Cytoplasm
13. L-Methionyl-tRNA(Met) + 10-Formyltetrahydrofolate => N-formylmethionyl-tRNA(fMet) + Tetrahydrofolic acid; EC 2.1.2.9; in Mitochondrion
14. Adenosine triphosphate + L-Glutamic acid + Tetrahydrofolic acid => Adenosine diphosphate + Phosphate + Tetrahydrofolyl-[Glu](2); EC 6.3.2.17; in Cytoplasm
15. Adenosine triphosphate + L-Glutamic acid + Tetrahydrofolyl-[Glu](2) => Tetrahydrofolyl-[Glu](n) + Adenosine diphosphate + Phosphate; EC 6.3.2.17; in Cytoplasm
16. Water + Tetrahydrofolyl-[Glu](n) => L-Glutamic acid + Tetrahydrofolyl-[Glu](2); catalyst: Gamma-glutamyl hydrolase; EC 3.4.19.9; in Lysosome
17. N5-Formyl-THF + L-Glutamic acid => N-Formyl-L-glutamic acid + Tetrahydrofolic acid; catalyst: Formimidoyltransferase-cyclodeaminase; in Cytoplasm

## Linked pathways
Glutamate Metabolism (SMP0000072) via L-Glutamic acid; Methionine Metabolism (SMP0000033) via 5-Methyltetrahydrofolic acid, Tetrahydrofolic acid; Histidine Metabolism (SMP0000044) via 5-Formiminotetrahydrofolic acid, Tetrahydrofolic acid; Pyrimidine Metabolism (SMP0000046) via Dihydrofolic acid, 5,10-Methylene-THF; Purine Metabolism (SMP0000050) via 10-Formyltetrahydrofolate, Tetrahydrofolic acid; Glycine and Serine Metabolism (SMP0000004) via Tetrahydrofolic acid, 5,10-Methylene-THF

## References
PMID 9851916

Pathway: Folate Metabolism (SMP0087435, PW088454)